Protoporphyrin-IX biosynthesis in Marinimicrobium koreense

Class: Porphyrin-containing compound metabolism. Proteins placed by automatic annotation (unreviewed entries).

Sub-pathway: 5-aminolevulinate from L-glutamyl-tRNA(Glu)
Step 1 of 2: glutamyl-tRNA reductase (EC 1.2.1.70). Genes: hemA (EDC38_1556, A0A3N1P108)
  (S)-4-amino-5-oxopentanoate + tRNA(Glu) + NADP(+) = L-glutamyl-tRNA(Glu) + NADPH + H(+) [RHEA:12344]
Step 2 of 2: glutamate-1-semialdehyde 2,1-aminomutase (EC 5.4.3.8). Genes: hemL (EDC38_2538, A0A3N1P095)
  (S)-4-amino-5-oxopentanoate = 5-aminolevulinate [RHEA:14265]

Sub-pathway: coproporphyrinogen-III from 5-aminolevulinate
Step 1 of 4: porphobilinogen synthase (EC 4.2.1.24). Genes: EDC38_0728 (A0A3N1P0A8)
  2 5-aminolevulinate = porphobilinogen + 2 H2O + H(+) [RHEA:24064]
Step 2 of 4: hydroxymethylbilane synthase (EC 2.5.1.61). Genes: hemC (EDC38_2415, A0A3N1P3N8)
  4 porphobilinogen + H2O = hydroxymethylbilane + 4 NH4(+) [RHEA:13185]
Step 3 of 4: uroporphyrinogen-III synthase (EC 4.2.1.75). Genes: EDC38_2416 (A0A3N1P2F7)
  hydroxymethylbilane = uroporphyrinogen III + H2O [RHEA:18965]
Step 4 of 4: uroporphyrinogen decarboxylase (EC 4.1.1.37). Genes: hemE (EDC38_1971, A0A3N1P291)
  uroporphyrinogen III + 4 H(+) = coproporphyrinogen III + 4 CO2 [RHEA:19865]

Sub-pathway: protoporphyrinogen-IX from coproporphyrinogen-III (AdoMet route)
Step 1 of 1: coproporphyrinogen dehydrogenase (EC 1.3.98.3). Genes: EDC38_1800 (A0A3N1P1R1)
  coproporphyrinogen III + 2 S-adenosyl-L-methionine = protoporphyrinogen IX + 2 5'-deoxyadenosine + 2 L-methionine + 2 CO2 [RHEA:15425]

Sub-pathway: protoporphyrinogen-IX from coproporphyrinogen-III (O2 route)
Step 1 of 1: coproporphyrinogen oxidase (EC 1.3.3.3). Genes: hemF (EDC38_2506, A0A3N1P2N5)
  coproporphyrinogen III + O2 + 2 H(+) = protoporphyrinogen IX + 2 CO2 + 2 H2O [RHEA:18257]

Sub-pathway: protoporphyrin-IX from protoporphyrinogen-IX
Step 1 of 1. Genes: EDC38_2535 (A0A3N1NQ74)
  protoporphyrinogen IX + 3 A = protoporphyrin IX + 3 AH2 [RHEA:62000]
